Carbohydrate-active enzymes of one genome, by CAZy family (JGI protein ids).
Glycoside Hydrolases (GH) in 294 proteins; GlycosylTransferases (GT) in 129 proteins; Polysaccharide Lyases (PL) in 23 proteins; Carbohydrate Esterases (CE) in 27 proteins; Auxiliary Activitys (AA) in 75 proteins; Carbohydrate-Binding Modules (CBM) in 56 proteins

GH1 (3): 15860; 137087; 140129
GH2 (7): 105206; 58598; 135117; 136807; 156301; 132377; 137574
GH3 (21): 127332; 139597; 92314; 155497; 10567; 135177; 148424; 135274; 136110; 148292; 157270; 43529; 162002; 122835; 118138; 140170; 134758; 118644; 161486; 121358; 137662
GH5 (13): 102823; 135075; 159087; 107871; 123374; 150292; 136558; 71205; 146164; 134124; 142797; 138032; 102973
GH5+CBM1 (1): 95743
GH6 (1): 147163
GH7 (3): 146285; 125490; 161558
GH10 (2): 153425; 135544
GH11 (3): 161808; 140286; 156501
GH12 (5): 138665; 157932; 160581; 145810; 28687
GH13 (9): 143443; 117474; 148309; 161191; 149144; 155665; 75208; 156580; 160684
GH13+GH133 (1): 144191
GH13+GT5 (3): 120199; 117479; 160781
GH15 (2): 26278; 136407
GH15+CBM20 (1): 68753
GH16 (12): 161097; 115234; 131491; 123290; 127903; 148139; 150419; 83188; 61345; 118692; 158852; 157817
GH17 (5): 31517; 2197; 122461; 150458; 126986
GH18 (8): 160775; 134720; 115615; 116735; 142399; 139745; 158744; 159249
GH18+CBM18+GH18 (1): 55147
GH18+CBM19 (1): 55002
GH20 (2): 115363; 156325
GH20+CE16 (1): 135497
GH24 (2): 147448; 145585
GH25 (1): 159271
GH26 (1): 159186
GH27 (1): 117236
GH27+CBM13 (1): 132628
GH27+CBMnc (1): 135948
GH28 (16): 157010; 140110; 146587; 148534; 156825; 154382; 137934; 157597; 137332; 151279; 145707; 157167; 153915; 149266; 138315; 160585
GH28+CBM48+GH13 (1): 139352
GH31 (11): 155167; 156386; 157541; 116740; 145579; 23479; 156874; 145011; 159484; 146119; 27240
GH32 (4): 153682; 120456; 129948; 9606
GH33 (1): 155325
GH35 (4): 116370; 140937; 161258; 143039
GH36 (3): 116048; 159948; 138690
GH37 (1): 54373
GH38 (1): 69696
GH43 (14): 159533; 162013; 134759; 147281; 156284; 143735; 49289; 136872; 154381; 156337; 144667; 141164; 120290; 156950
GH43+CBM35 (2): 144690; 138990
GH43+CBM6 (1): 129621
GH43+CBM91 (5): 134163; 141073; 159786; 134830; 142125
GH43+CBMnc (1): 145733
GH47 (6): 29810; 13322; 98252; 161966; 123054; 150455
GH51 (3): 119803; 116529; 161113
GH53 (1): 160708
GH54+CBM42 (1): 138791
GH55 (4): 156413; 48793; 151642; 162069
GH62 (2): 136088; 144988
GH63 (1): 91470
GH65 (1): 127208
GH67 (1): 160588
GH71 (6): 134717; 143610; 120611; 155504; 121683; 134200
GH71+CBM24+CBM24 (1): 147187
GH71+CBM24+CBM24+CBM24 (1): 160914
GH71+CBM24+CBM24+CBM24+CBM24 (1): 157803
GH72 (3): 121600; 60375; 119512
GH72+CBM43 (5): 151365; 59232; 128797; 118506; 146488
GH75 (4): 153732; 141108; 157791; 157416
GH76 (10): 158661; 137346; 120231; 125620; 128528; 8828; 156249; 134393; 74765; 135268
GH78 (8): 155145; 45556; 161375; 126058; 124296; 135876; 138989; 160106
GH79 (3): 153588; 149563; 153582
GH81 (1): 136959
GH88 (2): 154693; 157595
GH89 (1): 136567
GH92 (6): 138259; 97125; 157025; 152221; 160423; 151033
GH93 (3): 142123; 160044; 137643
GH95 (2): 138948; 134105
GH105 (3): 118949; 148176; 161819
GH114 (1): 125724
GH115 (3): 150082; 156415; 157266
GH125 (1): 137923
GH128 (2): 118714; 115766
GH131 (2): 158945; 156447
GH132 (2): 443; 144567
GH134 (3): 135176; 156892; 156540
GH135 (4): 158245; 120129; 125721; 19800
GH136 (1): 156517
GH140 (1): 161109
GH142 (1): 68403
GH154 (2): 152550; 156511
GHnc (5): 128028; 147777; 64364; 157824; 7306
GT1 (12): 155820; 130834; 159166; 157428; 140773; 144600; 159594; 40275; 139333; 143842; 127795; 123587
GT2 (17): 134084; 156572; 159542; 131027; 115253; 157826; 13079; 148785; 138297; 145811; 131941; 159750; 7615; 136884; 7593; 132797; 62493
GT3 (1): 93938
GT4 (9): 126867; 77509; 153660; 141306; 69505; 117120; 105818; 127821; 157173
GT8 (4): 112728; 19103; 68690; 135529
GT15 (3): 6897; 33304; 66373
GT20 (6): 29957; 12701; 29963; 137917; 47631; 128951
GT21 (1): 62935
GT22 (4): 144561; 137757; 144301; 149769
GT24 (1): 40135
GT31 (4): 133690; 124365; 120164; 155960
GT32 (11): 124550; 124545; 160622; 106539; 75232; 158834; 161476; 147525; 140973; 139033; 140540
GT33 (1): 97277
GT34 (2): 89238; 51580
GT35 (1): 90246
GT39 (3): 119314; 72637; 129085
GT41 (1): 154756
GT48 (1): 150460
GT50 (1): 132381
GT57 (2): 122526; 125942
GT58 (1): 150848
GT59 (1): 139994
GT62 (3): 130730; 42309; 41747
GT66 (1): 127251
GT69 (4): 123981; 118444; 126532; 144692
GT71 (7): 154318; 140307; 126957; 132631; 77605; 131886; 121194
GT76 (3): 11237; 132814; 141437
GT90 (4): 119420; 126530; 7880; 156178
GT90+GT8 (1): 138023
GTnc (15): 120166; 123747; 143302; 116856; 109930; 156965; 134425; 161003; 124325; 121414; 135088; 114906; 156062; 158498; 115738
PL1 (11): 159775; 118187; 137652; 158244; 147490; 161530; 136580; 157572; 135045; 144588; 157314
PL3 (3): 136330; 156197; 151320
PL4 (3): 137670; 158797; 137078
PL7 (1): 147575
PL9 (1): 137178
PL20 (1): 62126
PL26 (2): 161043; 160335
PL27 (1): 151115
CE1 (2): 123873; 144254
CE4 (2): 135013; 127619
CE5 (6): 159450; 138656; 75274; 150394; 147411; 161169
CE8 (4): 75305; 151505; 137331; 155242
CE9 (1): 127322
CE12 (3): 157850; 134846; 158264
CE16 (1): 138775
CEnc (5): 130984; 150125; 161282; 137549; 145530
AA1 (11): 159091; 159854; 141086; 52950; 158763; 120703; 137307; 139024; 27711; 157332; 140439
AA2 (2): 118279; 115905
AA3 (36): 152964; 144620; 159046; 159996; 134192; 158928; 70556; 139517; 158924; 159546; 144274; 139596; 161998; 142852; 159404; 134562; 159705; 159597; 146150; 154243; 81375; 30648; 157787; 146783; 136784; 17114; 129427; 145360; 156392; 153468; 156196; 158411; 117440; 143083; 135116; 160718
AA4 (1): 147987
AA6 (1): 34081
AA7 (1): 152417
AA8 (1): 145400
AA8+AA3 (2): 9438; 148472
AA9 (8): 136896; 36773; 157291; 141462; 148823; 154682; 124322; 161737
AA9+CBM1 (2): 136087; 156224
AA11 (4): 125381; 141094; 39012; 151258
AA13 (1): 145862
AA16 (1): 158803
CBM1+GH5 (1): 156896
CBM13 (3): 153884; 157581; 148232
CBM14 (1): 153084
CBM18+CBM18+CBM18 (1): 158653
CBM18+CBM18+GH18 (2): 158657; 139103
CBM18+CE4+CBM18 (1): 146667
CBM18+GH16 (1): 124928
CBM18+GH18 (1): 146764
CBM21 (1): 83854
CBM32+AA5 (2): 155958; 141558
CBM48 (2): 131888; 151970
CBM50 (2): 153157; 7535
CBM50+CBM18+GH18 (1): 156268
CBM50+CBM50 (1): 125322
CBM50+CBM50+CBM18+GH18 (1): 153081
CBM50+CBM50+CBM50 (2): 144004; 161883
CBM50+CBM50+CBM50+CBM50 (2): 124689; 151540
CBM63 (1): 11490
CBM87+CE18 (1): 125727

The entry described above is Aspergillus nomius v1.0 (Aspnom1).